Pyridoxine 5'-phosphate biosynthesis in Nocardia nova SH22a

Class: Cofactor biosynthesis. Proteins placed by automatic annotation (unreviewed entries).

Sub-pathway: pyridoxine 5'-phosphate from D-erythrose 4-phosphate
Step 3 of 5: phosphoserine transaminase (EC 2.6.1.52). Genes: serC (NONO_c07190, W5T8J7)
  4-(phosphooxy)-L-threonine + 2-oxoglutarate = (R)-3-hydroxy-2-oxo-4-phosphooxybutanoate + L-glutamate [RHEA:16573]
  O-phospho-L-serine + 2-oxoglutarate = 3-phosphooxypyruvate + L-glutamate [RHEA:14329]
